A KEGG organism pathway
Organism: Ruminococcus gauvreauii (Prokaryotes > Bacteria > Clostridia > Ruminococcus)
Projected from a reference pathway through KEGG orthologs, so not all of it need apply to this organism.

[Reactions]
L-Asparaginyl-tRNA(Asn) => L-Aspartyl-tRNA(Asn). L-Asparaginyl-tRNA(Asn) + L-Glutamate + Orthophosphate + ADP <=> L-Aspartyl-tRNA(Asn) + L-Glutamine + ATP + H2O (R04212, EC 6.3.5.6). Catalysed by aspartyl-tRNA(Asn)/glutamyl-tRNA(Gln) amidotransferase subunit A: gatA (NQ502_06230); aspartyl-tRNA(Asn)/glutamyl-tRNA(Gln) amidotransferase subunit B: gatB (NQ502_06225); aspartyl-tRNA(Asn)/glutamyl-tRNA(Gln) amidotransferase subunit C: gatC (NQ502_06235).
Glutaminyl-tRNA => L-Glutamyl-tRNA(Gln). Glutaminyl-tRNA + L-Glutamate + Orthophosphate + ADP <=> L-Glutamyl-tRNA(Gln) + L-Glutamine + ATP + H2O (R03905, EC 6.3.5.7). Catalysed by aspartyl-tRNA(Asn)/glutamyl-tRNA(Gln) amidotransferase subunit A: gatA; aspartyl-tRNA(Asn)/glutamyl-tRNA(Gln) amidotransferase subunit B: gatB; aspartyl-tRNA(Asn)/glutamyl-tRNA(Gln) amidotransferase subunit C: gatC.
L-Glutamate => L-Glutamyl-tRNA(Glu). tRNA(Glu) + L-Glutamate + ATP <=> L-Glutamyl-tRNA(Glu) + Diphosphate + AMP (R05578, EC 6.1.1.17). Catalysed by glutamyl-tRNA synthetase: gltX (NQ502_02170).

[Other genes on the map]
NQ502_05015: tRNA-Ala [K14218]
NQ502_12320: tRNA-Ala [K14218]
NQ502_18390: tRNA-Ala [K14218]
NQ502_05865: tRNA-Arg [K14219]
NQ502_05920: tRNA-Arg [K14219]
NQ502_08970: tRNA-Arg [K14219]
NQ502_14325: tRNA-Arg [K14219]
NQ502_05005: tRNA-Asn [K14220]
NQ502_12330: tRNA-Asn [K14220]
NQ502_04985: tRNA-Asp [K14221]
NQ502_09150: tRNA-Asp [K14221]
NQ502_12340: tRNA-Cys [K14222]
NQ502_05855: tRNA-Gln [K14223]
NQ502_09675: tRNA-Gln [K14223]
NQ502_02565: tRNA-Glu [K14224]
NQ502_05000: tRNA-Glu [K14224]
NQ502_12335: tRNA-Glu [K14224]
NQ502_04895: tRNA-Gly [K14225]
NQ502_04900: tRNA-Gly [K14225]
NQ502_05870: tRNA-Gly [K14225]
NQ502_16385: tRNA-Gly [K14225]
NQ502_16710: tRNA-Gly [K14225]
NQ502_05860: tRNA-His [K14226]
NQ502_05020: tRNA-Ile [K14227]
NQ502_12315: tRNA-Ile [K14227]
NQ502_01860: tRNA-Leu [K14228]
NQ502_02835: tRNA-Leu [K14228]
NQ502_04975: tRNA-Leu [K14228]
NQ502_05830: tRNA-Leu [K14228]
NQ502_11975: tRNA-Leu [K14228]
NQ502_13785: tRNA-Leu [K14228]
NQ502_13790: tRNA-Leu [K14228]
NQ502_05850: tRNA-Lys [K14229]
NQ502_09180: tRNA-Lys [K14229]
NQ502_11325: tRNA-Lys [K14229]
NQ502_04990: tRNA-Ile [K14230]
NQ502_09170: tRNA-Met [K14230]
NQ502_12615: tRNA-Met [K14230]
NQ502_14755: tRNA-Met [K14230]
NQ502_04890: tRNA-Phe [K14231]
NQ502_09175: tRNA-Phe [K14231]
NQ502_05240: tRNA-Pro [K14232]
NQ502_05875: tRNA-Pro [K14232]
NQ502_18500: tRNA-Pro [K14232]
NQ502_05215: tRNA-Ser [K14233]
NQ502_09130: tRNA-Ser [K14233]
NQ502_12295: tRNA-Ser [K14233]
NQ502_12300: tRNA-Ser [K14233]
NQ502_04995: tRNA-Thr [K14234]
NQ502_09160: tRNA-Thr [K14234]
NQ502_14795: tRNA-Thr [K14234]
NQ502_18140: tRNA-Thr [K14234]
NQ502_15480: tRNA-Trp [K14235]
NQ502_09165: tRNA-Tyr [K14236]
NQ502_11970: tRNA-Tyr [K14236]
NQ502_04980: tRNA-Val [K14237]
NQ502_09155: tRNA-Val [K14237]
NQ502_14760: tRNA-Val [K14237]
NQ502_18395: tRNA-Val [K14237]

This pathway is Aminoacyl-tRNA biosynthesis - Ruminococcus gauvreauii.
KEGG pathway rgv00970
Class: Genetic Information Processing > Translation
